A KEGG organism pathway
Organism: Thermoanaerobacter italicus (Prokaryotes > Bacteria > Clostridia > Thermoanaerobacter)
Derived from the reference map by orthology, which does not show that the pathway is active here.

Reaction sequence 1 (genes listed for only part of it):
Step 1: D-Glyceraldehyde 3-phosphate + Pyruvate <=> 1-Deoxy-D-xylulose 5-phosphate. Pyruvate + D-Glyceraldehyde 3-phosphate <=> 1-Deoxy-D-xylulose 5-phosphate + CO2 (R05636, EC 2.2.1.7). Catalysed by 1-deoxy-D-xylulose-5-phosphate synthase: Thit_1092.
Step 2: 1-Deoxy-D-xylulose 5-phosphate => 2-C-Methyl-D-erythritol 4-phosphate. 2-C-Methyl-D-erythritol 4-phosphate + NADP+ <=> 1-Deoxy-D-xylulose 5-phosphate + NADPH + H+ (R05688, EC 1.1.1.267). Catalysed by 1-deoxy-D-xylulose-5-phosphate reductoisomerase: Thit_1196.
Step 3: 2-C-Methyl-D-erythritol 4-phosphate => 4-(Cytidine 5'-diphospho)-2-C-methyl-D-erythritol. 2-C-Methyl-D-erythritol 4-phosphate + CTP <=> 4-(Cytidine 5'-diphospho)-2-C-methyl-D-erythritol + Diphosphate (R05633, EC 2.7.7.60). Catalysed by 2-C-methyl-D-erythritol 4-phosphate cytidylyltransferase: Thit_2003.
Step 4: 4-(Cytidine 5'-diphospho)-2-C-methyl-D-erythritol => 2-Phospho-4-(cytidine 5'-diphospho)-2-C-methyl-D-erythritol. 4-(Cytidine 5'-diphospho)-2-C-methyl-D-erythritol + ATP <=> 2-Phospho-4-(cytidine 5'-diphospho)-2-C-methyl-D-erythritol + ADP (R05634, EC 2.7.1.148). Catalysed by 4-diphosphocytidyl-2-C-methyl-D-erythritol kinase: Thit_2227.
Step 5: 2-Phospho-4-(cytidine 5'-diphospho)-2-C-methyl-D-erythritol => 2-C-Methyl-D-erythritol 2,4-cyclodiphosphate. 2-Phospho-4-(cytidine 5'-diphospho)-2-C-methyl-D-erythritol <=> 2-C-Methyl-D-erythritol 2,4-cyclodiphosphate + CMP (R05637, EC 4.6.1.12). Catalysed by 2-C-methyl-D-erythritol 2,4-cyclodiphosphate synthase: Thit_2001.
Step 6: 2-C-Methyl-D-erythritol 2,4-cyclodiphosphate => 1-Hydroxy-2-methyl-2-butenyl 4-diphosphate. 2-C-Methyl-D-erythritol 2,4-cyclodiphosphate + 2 Reduced ferredoxin <=> 1-Hydroxy-2-methyl-2-butenyl 4-diphosphate + H2O + 2 Oxidized ferredoxin (R08689, EC 1.17.7.1). Catalysed by (E)-4-hydroxy-3-methylbut-2-enyl-diphosphate synthase: Thit_1194. Alternatively: 1-Hydroxy-2-methyl-2-butenyl 4-diphosphate + H2O + Oxidized flavodoxin <=> 2-C-Methyl-D-erythritol 2,4-cyclodiphosphate + Reduced flavodoxin (R10859, EC 1.17.7.3). Catalysed by (E)-4-hydroxy-3-methylbut-2-enyl-diphosphate synthase: Thit_1194.
Step 7: 1-Hydroxy-2-methyl-2-butenyl 4-diphosphate => Isopentenyl diphosphate. 1-Hydroxy-2-methyl-2-butenyl 4-diphosphate + 2 Reduced ferredoxin + 2 H+ <=> Isopentenyl diphosphate + 2 Oxidized ferredoxin + H2O (R05884, EC 1.17.7.4). Catalysed by 4-hydroxy-3-methylbut-2-en-1-yl diphosphate reductase: Thit_1147.
Step 8: Isopentenyl diphosphate <=> Dimethylallyl diphosphate. Reaction R01123. No gene is listed for this step.

Reaction sequence 2:
Step 1: Dimethylallyl diphosphate + Isopentenyl diphosphate => Geranyl diphosphate. Dimethylallyl diphosphate + Isopentenyl diphosphate <=> Diphosphate + Geranyl diphosphate (R01658, EC 2.5.1.1). Catalysed by geranylgeranyl diphosphate synthase, type II: Thit_1090.
Step 2: Geranyl diphosphate + Isopentenyl diphosphate => trans,trans-Farnesyl diphosphate. Geranyl diphosphate + Isopentenyl diphosphate <=> Diphosphate + trans,trans-Farnesyl diphosphate (R02003, EC 2.5.1.10). Catalysed by geranylgeranyl diphosphate synthase, type II: Thit_1090.
Step 3: trans,trans-Farnesyl diphosphate + Isopentenyl diphosphate => Geranylgeranyl diphosphate. trans,trans-Farnesyl diphosphate + Isopentenyl diphosphate <=> Diphosphate + Geranylgeranyl diphosphate (R02061, EC 2.5.1.29). Catalysed by geranylgeranyl diphosphate synthase, type II: Thit_1090.

Further reactions:
1-Hydroxy-2-methyl-2-butenyl 4-diphosphate => Dimethylallyl diphosphate. Dimethylallyl diphosphate + 2 Oxidized ferredoxin + H2O <=> 1-Hydroxy-2-methyl-2-butenyl 4-diphosphate + 2 Reduced ferredoxin + 2 H+ (R08210, EC 1.17.7.4). Catalysed by 4-hydroxy-3-methylbut-2-en-1-yl diphosphate reductase: Thit_1147.
trans,trans-Farnesyl diphosphate => di-trans,poly-cis-Undecaprenyl diphosphate. trans,trans-Farnesyl diphosphate + 8 Isopentenyl diphosphate <=> di-trans,poly-cis-Undecaprenyl diphosphate + 8 Diphosphate (R06447, EC 2.5.1.31). Catalysed by undecaprenyl diphosphate synthase: Thit_1198.

Compounds on the reference map, across all species:
Pyruvate; Acetyl-CoA; D-Glyceraldehyde 3-phosphate; Isopentenyl diphosphate; Dimethylallyl diphosphate; Acetoacetyl-CoA; Geranyl diphosphate; Geranylgeranyl diphosphate; (S)-3-Hydroxy-3-methylglutaryl-CoA; (R)-Mevalonate; trans,trans-Farnesyl diphosphate; (R)-5-Phosphomevalonate; (2E,6E)-Farnesol; (R)-5-Diphosphomevalonate; all-trans-Hexaprenyl diphosphate; cis-1,4-Polyisoprene; 2-trans,6-trans-Farnesal; all-trans-Nonaprenyl diphosphate; all-trans-Octaprenyl diphosphate; all-trans-Heptaprenyl diphosphate; all-trans-Pentaprenyl diphosphate; Protein C-terminal S-farnesyl-L-cysteine; di-trans,poly-cis-Undecaprenyl diphosphate; Protein C-terminal S-farnesyl-L-cysteine methyl ester; Phytyl diphosphate; ditrans,polycis-Polyprenyl diphosphate; Polyprenol; 2-C-Methyl-D-erythritol 4-phosphate; 4-(Cytidine 5'-diphospho)-2-C-methyl-D-erythritol; 2-Phospho-4-(cytidine 5'-diphospho)-2-C-methyl-D-erythritol; 1-Deoxy-D-xylulose 5-phosphate; 2-C-Methyl-D-erythritol 2,4-cyclodiphosphate; 1-Hydroxy-2-methyl-2-butenyl 4-diphosphate; Isoprene; 2-cis,6-trans-Farnesyl diphosphate; all-trans-Decaprenyl diphosphate; trans,octacis-Decaprenyl diphosphate; Farnesylcysteine; 2-cis,6-cis-Farnesyl diphosphate; tritrans,heptacis-Undecaprenyl diphosphate; trans,polycis-Polyprenyl diphosphate; S-Farnesyl protein; trans,trans-Farnesyl phosphate; Isopentenyl phosphate; (R)-Mevalonate 3-phosphate; (R)-Mevalonate 3,5-bisphosphate; trans-Anhydromevalonate 5-phosphate

Name of this pathway: Terpenoid backbone biosynthesis - Thermoanaerobacter italicus
KEGG pathway tit00900
Class: Metabolism > Metabolism of terpenoids and polyketides

Terpenoids, also known as isoprenoids, are a large class of natural products consisting of isoprene (C5) units. There are two biosynthetic pathways, the mevalonate pathway and the non-mevalonate pathway or the MEP/DOXP pathway, for the terpenoid building blocks: isopentenyl diphosphate (IPP) and dimethylallyl diphosphate (DMAPP). The action of prenyltransferases then generates higher-order building blocks: geranyl diphosphate (GPP), farsenyl diphosphate (FPP), and geranylgeranyl diphosphate (GGPP), which are the precursors of monoterpenoids (C10), sesquiterpenoids (C15), and diterpenoids (C20), respectively. Condensation of these building blocks gives rise to the precursors of sterols (C30) and carotenoids (C40). The MEP/DOXP pathway is absent in higher animals and fungi, but in green plants the MEP/DOXP and mevalonate pathways co-exist in separate cellular compartments. The MEP/DOXP pathway, operating in the plastids, is responsible for the formation of essential oil monoterpenes and linalyl acetate, some sesquiterpenes, diterpenes, and carotenoids and phytol. The mevalonate pathway, operating in the cytosol, gives rise to triterpenes, sterols, and most sesquiterpenes.

Related pathways:
Glycolysis / Gluconeogenesis; Cysteine and methionine metabolism
